Organism: Allorhodopirellula solitaria. Proteins placed by automatic annotation (unreviewed entries).

Member: 6-carboxytetrahydropterin synthase (EC 4.1.2.50). Genes: queD_3 (CA85_51410, A0A5C5WPR0), queD_1 (CA85_01940, A0A5C5YJ53), queD_2 (CA85_06650, A0A5C5YKG7)
  7,8-dihydroneopterin 3'-triphosphate + H2O = 6-carboxy-5,6,7,8-tetrahydropterin + triphosphate + acetaldehyde + 2 H(+) [RHEA:27966]
Member: 7-carboxy-7-deazaguanine synthase (EC 4.3.99.3). Genes: queE_2 (CA85_51400, A0A5C5WQE0), queE_1 (CA85_45070, A0A5C5X1X5)
  6-carboxy-5,6,7,8-tetrahydropterin + H(+) = 7-carboxy-7-carbaguanine + NH4(+) [RHEA:27974]
Member: 7-cyano-7-deazaguanine synthase (EC 6.3.4.20). Genes: queC_3 (CA85_51390, A0A5C5WPF3), queC_2 (CA85_50510, A0A5C5WQA1), queC_1 (CA85_03320, A0A5C5YJH9)
  7-carboxy-7-carbaguanine + NH4(+) + 2 ATP = 7-cyano-7-carbaguanine + 2 AMP + 2 diphosphate + 2 H(+) [RHEA:27982]

Pathway: 7-cyano-7-deazaguanine biosynthesis (purine metabolism) in Allorhodopirellula solitaria.
